Clusters of the STRING functional association network
Organism: Cicer arietinum
Each line gives the genes, then the name.

LOC101491474, LOC101500251, LOC101490841, NAC07, LOC101494950, LOC101513549, NAC19, LOC101501660, NAC25, LOC101511525, LOC101501038, LOC101494576, LOC101501681, LOC101515224, LOC101507504, LOC101499577, LOC101492090, LOC101509949, LOC101507928, LOC101490410, LOC101506134, LOC101509349, LOC101492383, LOC101488699, LOC101510010, LOC101493710, LOC101505856, ARF24, LOC101498052 -> Mixed, incl. Transcription factor, TCP, and SHI protein family
LOC101500251, LOC101490841, NAC07, LOC101494950, LOC101513549, NAC19, LOC101501660, NAC25, LOC101501038, LOC101494576, LOC101501681, LOC101515224, LOC101507504, LOC101499577, LOC101492090, LOC101507928, LOC101490410, LOC101506134, LOC101509349, LOC101492383, LOC101488699, LOC101505856, ARF24, LOC101498052 -> Mixed, incl. Transcription factor, TCP, and SHI protein family
LOC101500251, LOC101490841, NAC07, LOC101494950, LOC101501660, NAC25, LOC101501038, LOC101494576, LOC101501681, LOC101515224, LOC101507504, LOC101499577, LOC101492090, LOC101490410, LOC101509349, LOC101492383, LOC101488699, LOC101505856, LOC101498052 -> Mixed, incl. SHI protein family, and Transcription factor, TCP
LOC101496246, LOC101512444, LOC101495373, LOC101500797, LOC101513742, LOC101512686, LOC101511095, LOC101502824, LOC101511294, LOC101499046, LOC101493513, LOC101511325, LOC101507714, LOC101507195, LOC101488988, LOC101499401, LOC101504389, LOC101500359, LOC101504085, LOC101493869, LOC101504949, LOC101497559, LOC101505266, LOC101510424, LOC101507553, LOC101509678, LOC101506260, LOC101502418, LOC101498938, LOC101510221, LOC101491023, LOC101505683, LOC101488453, LOC101505982, LOC113786679, LOC101500184 -> Mixed, incl. Organellar large ribosomal subunit, and Cellularization
LOC101500251, LOC101490841, NAC07, LOC101501660, LOC101494576, LOC101501681, LOC101507504, LOC101499577, LOC101492090, LOC101490410, LOC101492383, LOC101505856 -> Mostly uncharacterized, incl. AP2 domain, and Ninja family
LOC101490841, LOC101507504, LOC101499577, LOC101492090, LOC101490410, LOC101505856 -> Mixed, incl. AP2 domain, and SHI protein family
LOC101494950, NAC25, LOC101501038, LOC101515224, LOC101509349, LOC101488699, LOC101498052 -> Mixed, incl. Hemerythrin-like, and SHI protein family
LOC101512444, LOC101495373, LOC101500797, LOC101513742, LOC101512686, LOC101502824, LOC101511294, LOC101499046, LOC101493513, LOC101511325, LOC101507714, LOC101507195, LOC101488988, LOC101499401, LOC101504389, LOC101500359, LOC101504085, LOC101493869, LOC101497559, LOC101505266, LOC101510424, LOC101507553, LOC101509678, LOC101506260, LOC101502418, LOC101498938, LOC101505683, LOC101488453, LOC101505982, LOC113786679, LOC101500184 -> Mixed, incl. Organellar large ribosomal subunit, and Cellularization
LOC101491474, LOC101511525, LOC101509949, LOC101510010, LOC101493710 -> Mixed, incl. FCS-Like Zinc finger 8/MARD1, and Response to copper ion
LOC101507119, LOC101508104, LOC101490599, LOC101500681, LOC101508510 -> Mixed, incl. SPOC domain, and FLC EXPRESSOR/FLX-like
LOC101507963, LOC101498450, LOC101492987, LOC101513228, LOC101509536 -> Negative cofactor 2 complex, and Regulation of shoot apical meristem development
LOC101512444, LOC101495373, LOC101500797, LOC101513742, LOC101512686, LOC101502824, LOC101511294, LOC101493513, LOC101507714, LOC101507195, LOC101499401, LOC101500359, LOC101504085, LOC101493869, LOC101505266, LOC101507553, LOC101509678, LOC101506260, LOC101502418, LOC101498938, LOC101505683, LOC101488453, LOC101505982, LOC113786679, LOC101500184 -> Mixed, incl. Organellar large ribosomal subunit, and Cellularization
LOC101512444, LOC101500797, LOC101513742, LOC101512686, LOC101511294, LOC101493513, LOC101507714, LOC101507195, LOC101499401, LOC101500359, LOC101504085, LOC101493869, LOC101505266, LOC101502418, LOC101498938, LOC101505683, LOC101505982, LOC113786679 -> Mostly uncharacterized, incl. Cellularization, and 30S ribosomal protein
LOC101497689, LOC101500439, LOC101510808, LOC101510672, LOC101511425 -> Mixed, incl. Pentatricopeptide repeat-containing protein EMB1417-like, and PORR family
LOC101512444, LOC101500797, LOC101513742, LOC101511294, LOC101493513, LOC101507714, LOC101499401, LOC101504085, LOC101493869, LOC101502418, LOC101498938, LOC113786679 -> Mostly uncharacterized, incl. Ribosomal protein L35, and mRNA 5-UTR binding
LOC101500797, LOC101507714, LOC101499401, LOC101493869, LOC101498938 -> Enoyl-CoA hydratase/isomerase, and Organellar large ribosomal subunit
LOC101500253, LOC101514186, LOC101497560, LOC101493041, LOC101489362, LOC101493268, LOC101515721, LOC101493143, LOC101500609, LOC101514233, LOC101503925, LOC101488405, LOC101495227, LOC101495988, LOC101509619, LOC101504701, LOC101505783, LOC101508990, LOC101513387, LOC101500344, LOC101493532, LOC101501291, LOC101503753, LOC101511898, LOC101503417, NAC49, LOC101488785, LOC101505580, LOC101513832, LOC101495268, LOC101512123, LOC101502704, LOC101502925, LOC101492822, LOC101499024, LOC101510674, NAC67, LOC101506835, LOC101503839, LOC101497852, LOC101505666, LOC101494240, LOC101505075, LOC101510400, LOC101496497, LOC101511857, NAC3 -> Mostly uncharacterized, incl. DESIGUAL/Modifying wall lignin-1/2, and Domain of unknown function DUF641, plant
LOC101514186, LOC101515721, LOC101493143, LOC101495227, LOC101495988, LOC101508990, LOC101493532, LOC101501291, LOC101511898, NAC49, LOC101505580, LOC101513832, LOC101495268, LOC101512123, LOC101502704, NAC67, LOC101506835, LOC101503839, LOC101497852, LOC101505666, LOC101505075, NAC3 -> Mostly uncharacterized, incl. Protein MIZU-KUSSEI 1-like, plant, and BURP domain-containing protein
LOC101514186, LOC101493143, LOC101495227, LOC101508990, LOC101501291, LOC101511898, NAC49, LOC101505580, LOC101513832, LOC101512123, LOC101502704, NAC67, LOC101506835, LOC101503839, NAC3 -> Mixed, incl. Protein MIZU-KUSSEI 1-like, plant, and Protein of unknown function DUF868, plant
LOC101514186, LOC101495227, LOC101508990, LOC101506835, LOC101503839 -> Mixed, incl. Protein MIZU-KUSSEI 1-like, plant, and Regulation of leaf senescence
LOC101493143, LOC101501291, LOC101511898, NAC49, LOC101502704, NAC3 -> Mixed, incl. Spartin-like, and Protein of unknown function DUF1639
LOC101515721, LOC101495988, LOC101495268, LOC101497852, LOC101505666, LOC101505075 -> Mixed, incl. BURP domain-containing protein, and DESIGUAL/Modifying wall lignin-1/2
LOC101500253, LOC101497560, LOC101493041, LOC101489362, LOC101493268, LOC101500609, LOC101514233, LOC101509619, LOC101504701, LOC101505783, LOC101513387, LOC101500344, LOC101503753, LOC101503417, LOC101488785, LOC101492822, LOC101499024, LOC101510674, LOC101494240, LOC101510400, LOC101496497, LOC101511857 -> Mixed, incl. Domain of unknown function DUF641, plant, and Protein of unknown function DUF677
LOC101500253, LOC101497560, LOC101493041, LOC101489362, LOC101493268, LOC101500609, LOC101514233, LOC101504701, LOC101505783, LOC101500344, LOC101503753, LOC101503417, LOC101488785, LOC101494240, LOC101510400, LOC101496497, LOC101511857 -> Mixed, incl. Domain of unknown function DUF641, plant, and Protein of unknown function DUF677
LOC101500253, LOC101497560, LOC101493268, LOC101514233, LOC101504701, LOC101505783, LOC101500344, LOC101503753, LOC101488785, LOC101496497, LOC101511857 -> Mixed, incl. Protein of unknown function DUF677, and DESIGUAL/Modifying wall lignin-1/2
LOC101497560, LOC101505783, LOC101500344, LOC101503753, LOC101496497, LOC101511857 -> Mixed, incl. At4g28100-like, and Domain of unknown function DUF641, plant
LOC101493041, LOC101489362, LOC101500609, LOC101503417, LOC101494240, LOC101510400 -> Mixed, incl. Domain of unknown function DUF641, plant, and F-box protein SNE/GID2
LOC101509619, LOC101513387, LOC101492822, LOC101499024, LOC101510674 -> Mixed, incl. Cytokinin-induced F-Box protein AT3G44326-like, and Domain unknown function DUF295
LOC101513623, LOC101504102, LOC101492812, LOC101508506, LOC101497023, LOC101512599, LOC101489049, LOC101499561, LOC101500729, LOC101514115, LOC101513776, LOC101498037, LOC101492750, LOC101514016, LOC101509830, LOC101502242, LOC101490605, LOC101514475, LOC101512956, LOC101496123, LOC101506545, LOC101508256, ARF17, LOC101490087, LOC101488547, LOC101496133, LOC101503440, LOC101505923, NAC58, LOC101499628, LOC101503896, LOC101494744, LOC101513123, LOC101511305, LOC101492069, LOC101513257, LOC101505322, LOC101507704, LOC101489410, LOC101506786, LOC101504333, LOC101496957, LOC113787140, LOC113787139, LOC101496112, NAC1 -> Mostly uncharacterized, incl. FCS-Like Zinc finger 1/2/3, and AUX/IAA family
LOC101513623, LOC101492812, LOC101508506, LOC101489049, LOC101499561, LOC101500729, LOC101514115, LOC101513776, LOC101498037, LOC101492750, LOC101514016, LOC101509830, LOC101502242, LOC101490605, LOC101514475, LOC101506545, LOC101508256, ARF17, LOC101488547, LOC101503440, LOC101505923, NAC58, LOC101499628, LOC101503896, LOC101494744, LOC101492069, LOC101513257, LOC101505322, LOC101507704, LOC101489410, LOC101504333, LOC101496957, LOC101496112 -> Mostly uncharacterized, incl. FCS-Like Zinc finger 1/2/3, and AUX/IAA family
LOC101513623, LOC101492812, LOC101508506, LOC101489049, LOC101500729, LOC101513776, LOC101498037, LOC101492750, LOC101514016, LOC101502242, LOC101490605, LOC101514475, LOC101506545, LOC101508256, ARF17, LOC101505923, NAC58, LOC101499628, LOC101503896, LOC101494744, LOC101513257, LOC101505322, LOC101489410, LOC101504333, LOC101496957, LOC101496112 -> Mostly uncharacterized, incl. FCS-Like Zinc finger 1/2/3, and AUX/IAA family
LOC101489049, LOC101500729, LOC101514016, LOC101502242, LOC101506545, LOC101505923, LOC101494744, LOC101489410, LOC101504333, LOC101496112 -> Mixed, incl. FCS-Like Zinc finger 1/2/3, and F-box protein FBS1-like
LOC101489049, LOC101502242, LOC101505923, LOC101489410, LOC101496112 -> Mixed, incl. FCS-Like Zinc finger 1/2/3, and Receptor-like protein kinase FERONIA-like
LOC101513623, LOC101492812, LOC101508506, LOC101513776, LOC101498037, LOC101492750, LOC101490605, LOC101514475, LOC101508256, LOC101499628, LOC101503896, LOC101505322, LOC101496957 -> Mostly uncharacterized, incl. Protein BREVIS RADIX-like, and Protein of unknown function DUF1191
LOC101513623, LOC101492812, LOC101508506, LOC101513776, LOC101498037 -> Mixed, incl. Ovate protein family, and Domain in cystathionine beta-synthase and other proteins.
LOC101499561, LOC101514115, LOC101488547, LOC101503440, LOC101507704 -> Mixed, incl. OBERON1-like, PHD finger, and Coactivator CBP, KIX domain superfamily
LOC101504102, LOC101497023, LOC101512599, LOC101512956, LOC101496123, LOC101490087, LOC101513123, LOC101511305, LOC101506786, LOC113787140, LOC113787139, NAC1 -> Mixed, incl. Protein MIZU-KUSSEI 1-like, plant, and Root cap
LOC101504102, LOC101497023, LOC101496123, LOC101490087, LOC113787140 -> Mixed, incl. Root cap, and Protein MIZU-KUSSEI 1-like, plant
LOC101500992, LOC101507851, LOC101499425, LOC101500389, LOC101502070, LOC101500167, LOC101488692, LOC101499837, LOC101497481, LOC101511733, LOC101503357, LOC101492513, LOC101502533, LOC101499859, LOC101512809, LOC101488285, LOC101507799, LOC101492207, LOC101499487, LOC101511131, LOC101506755, LOC101495890, LOC101497634, LOC101507525, LOC101506990, LOC101497253, LOC101500932, LOC101502125, LOC101499874, LOC101492650, LOC101488326, LOC101511257, LOC101498876, LOC101508905, LOC101489421 -> Mostly uncharacterized, incl. DNA-templated transcriptional start site selection, and ABI family
LOC101500992, LOC101499425, LOC101500389, LOC101502070, LOC101492513, LOC101499859, LOC101507799, LOC101492207, LOC101511131, LOC101506755, LOC101495890, LOC101506990, LOC101497253, LOC101499874, LOC101492650, LOC101511257, LOC101508905, LOC101489421 -> Mostly uncharacterized, incl. F-box associated domain, and Protein of unknown function DUF1635
